A KEGG organism pathway
Organism: Carlito syrichta (Philippine tarsier) (Eukaryotes > Animals > Mammals > Primates)
Genes are placed on KEGG's reference pathway by orthology. The organism may not use every step.

[Interactions and regulation (reference wiring, genes placed by orthology)]
  RXFP1 binds GNAO1, 103251768 [GNAS]/103255823 [GNAS] and GNAI2/GNAI3/GNAI1.
  GNAO1 inhibits ADCY5.
  GNAO1 binds GNB1 group (GNB1, GNB3, GNB4, GNB5, GNG2, GNG3, GNG4, GNG7, GNG11, GNG12, GNG13, GNGT1, GNGT2, 103255674 [GNB2], 110594660 [GNG5], 110594775 [GNG5], 103268263 [GNG10], 110595842 [GNG10]).
  ADCY5 activates 3',5'-Cyclic AMP.
  3',5'-Cyclic AMP activates PRKACB/PRKACA.
  PRKACB/PRKACA activates CREB1 group (CREB1, ATF2, ATF4, CREB3L3, CREB3L4, CREB3L2, CREB3L1, CREB3, CREB5, ATF6B) and NFKBIA by phosphorylation.
  CREB1 group induces expression of VEGFA/VEGFD/VEGFC.
  NFKBIA dissociates from NFKB1/RELA.
  NFKB1/RELA induces expression of VEGFA/VEGFD/VEGFC, NOS2 and MMP2/MMP9.
  GNB1 group activates PIK3CD group (PIK3CD, PIK3CA, PIK3CB, PIK3R1, PIK3R3).
  PIK3CD group activates Phosphatidylinositol-3,4,5-trisphosphate.
  PIK3CD group indirectly activates RAF1.
  Phosphatidylinositol-3,4,5-trisphosphate activates AKT1/AKT2/103254239 [AKT] and PRKCZ.
  PRKCZ indirectly activates ADCY5.
  AKT1/AKT2/103254239 [AKT] activates NOS3 by phosphorylation.
  NOS3 activates Nitric oxide.
  Nitric oxide indirectly induces expression of MMP1, MMP9, MMP2 and MMP13.
  Nitric oxide inhibits 103255534 [SMAD2].
  103255534 [SMAD2] induces expression of ACTA2 and COL1A1 group (COL1A1, COL1A2, COL3A1, COL4A1, COL4A6, COL4A5, COL4A2, COL4A3, 103259283 [COL4A], 103259286 [COL4A]).
  RAF1 activates MAP2K1/103251709 [MAP2K2] by phosphorylation.
  MAP2K1/103251709 [MAP2K2] activates MAPK1/MAPK3 by phosphorylation.
  MAPK1/MAPK3 indirectly induces expression of VEGFA/VEGFD/VEGFC, MMP2/MMP9 and 103250172 [NOS1].
  103251768 [GNAS]/103255823 [GNAS] activates ADCY5.
  103251768 [GNAS]/103255823 [GNAS] binds GNB1 group.
  GNAI2/GNAI3/GNAI1 binds GNB1 group.
  MMP2 activates EDN1.
  EDN1 activates EDNRB.
  EDNRB binds GNAO1 and GNAI2/GNAI3/GNAI1.
  MMP9 activates EDN1.
  103250172 [NOS1] activates Nitric oxide.
  NOS2 activates Nitric oxide.
  TGFB1 activates the complex of TGFBR1 + TGFBR2.
  The complex of TGFBR1 + TGFBR2 activates 103255534 [SMAD2].
  103255079 [RXFP2] binds GNAO1 and 103251768 [GNAS]/103255823 [GNAS].
  GNAO1 inhibits ADCY2 group (ADCY2, ADCY3, ADCY4, ADCY5, ADCY6, ADCY7, ADCY8, ADCY9).
  ADCY2 group activates 3',5'-Cyclic AMP.
  103251768 [GNAS]/103255823 [GNAS] activates ADCY2 group.
  RLN3 activates RXFP3.
  RXFP3 binds GNAO1, GNAI2/GNAI3/GNAI1 and ARRB1/ARRB2.
  RXFP3 indirectly activates EGFR.
  GNB1 group activates PLCB1 group (PLCB1, PLCB4, PLCB2, PLCB3).
  PLCB1 group indirectly activates PRKCA.
  PRKCA indirectly activates NFKBIA.
  PRKCA activates MAP2K4/MAP2K7 and HRAS/KRAS/NRAS.
  HRAS/KRAS/NRAS activates RAF1.
  MAPK1/MAPK3 activates JUN/FOS.
  MAP2K4/MAP2K7 activates MAPK11 group (MAPK11, MAPK12, MAPK14, MAPK13) and MAPK9/MAPK10/MAPK8 by phosphorylation.
  MAPK9/MAPK10/MAPK8 activates JUN/FOS by phosphorylation.
  MAPK11 group activates JUN/FOS by phosphorylation.
  PIK3CD group activates SRC.
  SRC activates SHC1/SHC3/SHC4.
  SHC1/SHC3/SHC4 activates SOS1/SOS2.
  SOS1/SOS2 activates HRAS/KRAS/NRAS.
  GNAI2/GNAI3/GNAI1 inhibits ADCY2 group.
  EGFR activates GRB2.
  GRB2 activates SHC1/SHC3/SHC4.
  INSL5 activates RXFP4.
  RXFP4 binds GNAO1, GNAI2/GNAI3/GNAI1 and GNA15.
  GNA15 activates PLCB1 group.
  PLCB1 group activates D-myo-Inositol 1,4,5-trisphosphate and Diacylglycerol.

[Genes]
  PIK3CD (103251553): phosphatidylinositol 4,5-bisphosphate 3-kinase catalytic subunit delta isoform isoform X1 [K00922; EC 2.7.1.153]
  PIK3CA (103266233): phosphatidylinositol 4,5-bisphosphate 3-kinase catalytic subunit alpha isoform [K00922; EC 2.7.1.153]
  PIK3CB (103276054): phosphatidylinositol 4,5-bisphosphate 3-kinase catalytic subunit beta isoform isoform X2 [K00922; EC 2.7.1.153]
  MMP1 (103277141): interstitial collagenase [K01388; EC 3.4.24.7]
  MMP2 (103272469): 72 kDa type IV collagenase [K01398; EC 3.4.24.24]
  MMP9 (103260266): matrix metalloproteinase-9 [K01403; EC 3.4.24.35]
  NFKB1 (103274648): nuclear factor NF-kappa-B p105 subunit isoform X1 [K02580]
  PIK3R1 (103262537): phosphatidylinositol 3-kinase regulatory subunit alpha isoform X2 [K02649]
  PIK3R3 (103272136): phosphatidylinositol 3-kinase regulatory subunit gamma isoform X2 [K02649]
  PRKCA (103269994): protein kinase C alpha type [K02677; EC 2.7.11.13]
  HRAS (103250130): GTPase HRas isoform X1 [K02833]
  SOS1 (103270607): son of sevenless homolog 1 isoform X1 [K03099]
  SOS2 (103276422): son of sevenless homolog 2 isoform X2 [K03099]
  EDNRB (103267317): endothelin receptor type B [K04198]
  RXFP1 (103254317): relaxin family peptide receptor 1 [K04306]
  103255079: relaxin family peptide receptor 2 [K04307]
  PRKACB (103253311): cAMP-dependent protein kinase catalytic subunit beta isoform X2 [K04345; EC 2.7.11.11]
  PRKACA (103266092): cAMP-dependent protein kinase catalytic subunit alpha [K04345; EC 2.7.11.11]
  GNG12 (110595573): guanine nucleotide-binding protein G(I)/G(S)/G(O) subunit gamma-12 [K04347]
  EGFR (103268107): epidermal growth factor receptor [K04361; EC 2.7.10.1]
  GRB2 (103275922): growth factor receptor-bound protein 2 isoform X1 [K04364]
  RAF1 (103263745): RAF proto-oncogene serine/threonine-protein kinase isoform X3 [K04366; EC 2.7.11.1]
  MAP2K1 (103277453): dual specificity mitogen-activated protein kinase kinase 1 [K04368; EC 2.7.12.2]
  103251709: dual specificity mitogen-activated protein kinase kinase 2 [K04369; EC 2.7.12.2]
  MAPK1 (103265435): mitogen-activated protein kinase 1 isoform X1 [K04371; EC 2.7.11.24]
  MAPK3 (103274188): mitogen-activated protein kinase 3 [K04371; EC 2.7.11.24]
  ATF4 (103267309): cyclic AMP-dependent transcription factor ATF-4 isoform X2 [K04374]
  FOS (103266527): proto-oncogene c-Fos [K04379]
  TGFBR2 (103261716): TGF-beta receptor type-2 [K04388; EC 2.7.11.30]
  MAP2K4 (103274589): dual specificity mitogen-activated protein kinase kinase 4 isoform X1 [K04430; EC 2.7.12.2]
  MAP2K7 (103251143): dual specificity mitogen-activated protein kinase kinase 7 [K04431; EC 2.7.12.2]
  ARRB1 (103254000): beta-arrestin-1 [K04439]
  ARRB2 (103276546): beta-arrestin-2 isoform X2 [K04439]
  MAPK9 (103252280): mitogen-activated protein kinase 9 isoform X1 [K04440; EC 2.7.11.24]
  MAPK10 (103255312): mitogen-activated protein kinase 10 isoform X1 [K04440; EC 2.7.11.24]
  MAPK8 (103272968): mitogen-activated protein kinase 8 isoform X5 [K04440; EC 2.7.11.24]
  MAPK11 (103249454): mitogen-activated protein kinase 11 [K04441; EC 2.7.11.24]
  MAPK12 (103249455): mitogen-activated protein kinase 12 [K04441; EC 2.7.11.24]
  MAPK14 (103263391): mitogen-activated protein kinase 14 [K04441; EC 2.7.11.24]
  MAPK13 (103263392): mitogen-activated protein kinase 13 [K04441; EC 2.7.11.24]
  JUN (103274529): transcription factor AP-1 [K04448]
  ATF2 (103264952): cyclic AMP-dependent transcription factor ATF-2 isoform X1 [K04450]
  103254239: RAC-gamma serine/threonine-protein kinase [K04456; EC 2.7.11.1]
  AKT1 (103257728): LOW QUALITY PROTEIN: RAC-alpha serine/threonine-protein kinase [K04456; EC 2.7.11.1]
  AKT2 (103263958): RAC-beta serine/threonine-protein kinase [K04456; EC 2.7.11.1]
  103255534: mothers against decapentaplegic homolog 2 [K04500]
  GNAO1 (103253155): guanine nucleotide-binding protein G(o) subunit alpha [K04534]
  GNB1 (103251518): guanine nucleotide-binding protein G(I)/G(S)/G(T) subunit beta-1 isoform X1 [K04536]
  103255674: guanine nucleotide-binding protein G(I)/G(S)/G(T) subunit beta-2 isoform X3 [K04537]
  GNB4 (103262814): guanine nucleotide-binding protein subunit beta-4 [K04538]
  GNB5 (103275187): guanine nucleotide-binding protein subunit beta-5 [K04539]
  GNG3 (103255636): guanine nucleotide-binding protein G(I)/G(S)/G(O) subunit gamma-3 [K04540]
  GNG4 (103254833): guanine nucleotide-binding protein G(I)/G(S)/G(O) subunit gamma-4 [K04541]
  110594660: guanine nucleotide-binding protein G(I)/G(S)/G(O) subunit gamma-5-like [K04542]
  110594775: guanine nucleotide-binding protein G(I)/G(S)/G(O) subunit gamma-5 [K04542]
  GNG7 (110594710): guanine nucleotide-binding protein G(I)/G(S)/G(O) subunit gamma-7 [K04543]
  103268263: guanine nucleotide-binding protein G(I)/G(S)/G(O) subunit gamma-10 [K04545]
  110595842: guanine nucleotide-binding protein G(I)/G(S)/G(O) subunit gamma-10 [K04545]
  GNG11 (103271375): guanine nucleotide-binding protein G(I)/G(S)/G(O) subunit gamma-11 [K04546]
  GNG13 (110596243): guanine nucleotide-binding protein G(I)/G(S)/G(O) subunit gamma-13 [K04547]
  GNGT1 (103271374): guanine nucleotide-binding protein G(T) subunit gamma-T1 [K04548]
  GNGT2 (110596118): guanine nucleotide-binding protein G(I)/G(S)/G(O) subunit gamma-T2 [K04549]
  GNAI2 (103255466): guanine nucleotide-binding protein G(i) subunit alpha-2 isoform X1 [K04630]
  GNAI3 (103263431): guanine nucleotide-binding protein G(k) subunit alpha [K04630]
  GNAI1 (103264772): guanine nucleotide-binding protein G(i) subunit alpha-1 [K04630]
  103251768: neuroendocrine secretory protein 55 [K04632]
  103255823: guanine nucleotide-binding protein G(s) subunit alpha isoform X1 [K04632]
  GNA15 (103251719): guanine nucleotide-binding protein subunit alpha-15 [K04637]
  TGFBR1 (103253382): TGF-beta receptor type-1 [K04674; EC 2.7.11.30]
  NFKBIA (103273993): NF-kappa-B inhibitor alpha [K04734]
  RELA (103252103): transcription factor p65 [K04735]
  VEGFA (103262949): vascular endothelial growth factor A isoform X2 [K05448]
  VEGFD (103267007): vascular endothelial growth factor C/D [K05449]
  VEGFC (103268019): vascular endothelial growth factor C/D [K05449]
  SRC (103273857): proto-oncogene tyrosine-protein kinase Src [K05704; EC 2.7.10.2]
  PLCB1 (103257479): 1-phosphatidylinositol 4,5-bisphosphate phosphodiesterase beta-1 isoform X1 [K05858; EC 3.1.4.11]
  PLCB4 (103261218): 1-phosphatidylinositol 4,5-bisphosphate phosphodiesterase beta-4 isoform X1 [K05858; EC 3.1.4.11]
  PLCB2 (103272341): 1-phosphatidylinositol 4,5-bisphosphate phosphodiesterase beta-2 [K05858; EC 3.1.4.11]
  PLCB3 (103275147): 1-phosphatidylinositol 4,5-bisphosphate phosphodiesterase beta-3 [K05858; EC 3.1.4.11]
  CREB1 (103252293): cyclic AMP-responsive element-binding protein 1 isoform X1 [K05870]
  COL1A1 (103267665): collagen alpha-1(I) chain [K06236]
  COL1A2 (103271377): collagen alpha-2(I) chain isoform X1 [K06236]
  COL4A1 (103252306): collagen alpha-1(IV) chain [K06237]
  103259283: collagen alpha-4(IV) chain [K06237]
  103259286: collagen alpha-3(IV) chain-like [K06237]
  COL4A6 (103274755): collagen alpha-6(IV) chain isoform X2 [K06237]
  COL4A5 (103274763): collagen alpha-5(IV) chain [K06237]
  COL4A2 (103276539): collagen alpha-2(IV) chain [K06237]
  COL4A3 (103276803): collagen alpha-3(IV) chain [K06237]
  SHC1 (103249998): SHC-transforming protein 1 isoform X1 [K06279]
  GNB3 (103265017): guanine nucleotide-binding protein G(I)/G(S)/G(T) subunit beta-3 isoform X1 [K07825]
  GNG2 (103273050): guanine nucleotide-binding protein G(I)/G(S)/G(O) subunit gamma-2 isoform X1 [K07826]
  KRAS (103263630): GTPase KRas isoform X2 [K07827]
  NRAS (103259236): GTPase NRas [K07828]
  MMP13 (103260632): matrix metalloproteinase-13 (collagenase 3) [K07994; EC 3.4.24.-]
  ADCY2 (103252919): adenylate cyclase type 2 [K08042; EC 4.6.1.1]
  ADCY3 (103262642): adenylate cyclase type 3 [K08043; EC 4.6.1.1]
  ADCY4 (103272228): adenylate cyclase type 4 [K08044; EC 4.6.1.1]
  ADCY5 (103254816): adenylate cyclase type 5 [K08045; EC 4.6.1.1]
  ADCY6 (103273462): adenylate cyclase type 6 [K08046; EC 4.6.1.1]
  ADCY7 (103259338): adenylate cyclase type 7 [K08047; EC 4.6.1.1]
  ADCY8 (103267869): adenylate cyclase type 8 [K08048; EC 4.6.1.1]
  ADCY9 (103273680): adenylate cyclase type 9 [K08049; EC 4.6.1.1]
  RXFP3 (103262959): relaxin family peptide receptor 3 [K08397]
  RXFP4 (103249728): relaxin family peptide receptor 4 [K08398]
  CREB5 (103273492): cyclic AMP-responsive element-binding protein 5 isoform X2 [K09047]
  CREB3L3 (103249547): LOW QUALITY PROTEIN: cyclic AMP-responsive element-binding protein 3-like protein 3 [K09048]
  CREB3L4 (103252136): cyclic AMP-responsive element-binding protein 3-like protein 4 [K09048]
  CREB3L2 (103257302): cyclic AMP-responsive element-binding protein 3-like protein 2 [K09048]
  CREB3L1 (103263755): cyclic AMP-responsive element-binding protein 3-like protein 1 [K09048]
  CREB3 (103265465): cyclic AMP-responsive element-binding protein 3 isoform X1 [K09048]
  ATF6B (103271306): cyclic AMP-dependent transcription factor ATF-6 beta isoform X3 [K09049]
  ACTA2 (103260552): actin, aortic smooth muscle [K12313]
  103250172: nitric oxide synthase, brain [K13240; EC 1.14.13.39]
  NOS2 (103274370): nitric oxide synthase, inducible [K13241; EC 1.14.13.39]
  NOS3 (103275280): nitric oxide synthase, endothelial isoform X1 [K13242; EC 1.14.13.39]
  TGFB1 (103254633): transforming growth factor beta-1 [K13375]
  EDN1 (103254108): endothelin-1 [K16366]
  SHC3 (103257751): SHC-transforming protein 3 [K17448]
  SHC4 (103272388): SHC-transforming protein 4 [K17449]
  PRKCZ (103251445): protein kinase C zeta type [K18952; EC 2.7.11.13]
  COL3A1 (103264968): collagen type III alpha [K19720]
  RLN3 (103250593): relaxin 3 [K22000]
  INSL5 (103274769): insulin-like 5 [K22001]

This pathway is Relaxin signaling pathway - Carlito syrichta (Philippine tarsier).
KEGG pathway csyr04926
Class: Organismal Systems > Endocrine system

Human relaxin-2 ("relaxin"), originally identified as a peptidic hormone of pregnancy, is now known to exert a range of pleiotropic effects including vasodilatory, anti-fibrotic and angiogenic effects in both males and females. It belongs to the so-called relaxin peptide family which includes the insulin-like peptides INSL3 and INSL5, and relaxin-3 (H3) as well as relaxin. INSL3 has clearly defined specialist roles in male and female reproduction, relaxin-3 is primarily a neuropeptide involved in stress and metabolic control, and INSL5 is widely distributed particularly in the gastrointestinal tract. These members of relaxin peptide family exert such effects binding to different kinds of receptors, classified as relaxin family peptide (RXFP) receptors: RXFP1, RXFP2, RXFP3, and RXFP4. These G protein-coupled receptors predominantly bind relaxin, INSL3, relaxin-3, and INSL-5, respectively. RXFP1 activates a wide spectrum of signaling pathways to generate second messengers that include cAMP and nitric oxide, whereas RXFP2 activates a subset of these pathways. Both RXFP3 and RXFP4 inhibit cAMP production, and RXFP3 activate MAP kinases.
